# Endocytosis - Harpegnathos saltator (Jerdon's jumping ant)
KEGG pathway hst04144
Organism: Harpegnathos saltator (Jerdon's jumping ant) (Eukaryotes > Animals > Insects > Hymenoptera)
Projected from a reference pathway through KEGG orthologs, so not all of it need apply to this organism.
Class: Cellular Processes > Transport and catabolism

Interactions and regulation (reference wiring, genes placed by orthology)
* babo phosphorylates Smox.
* The complex of EndoA/EndoB + Cbl binds Egfr.
* The complex of lqf + Eps-15 binds Egfr.
* Cbl group (Cbl, Nedd4, elgi, Smurf, Su(dx), 105190721 [TRAF6]) ubiquitinates Egfr.
* Src64B phosphorylates 105183579 [CAV3].
* Vps45 binds Rbsn-5.
* Rbsn-5 binds 105191158 [EHD1].
* 105191158 [EHD1] binds Rip11.
* Rip11 binds Rab11.
* 105183799 [CHMP5] binds Vps4.
* Vps4 binds Vta1.
* 105184550 [CHMP7] binds shrb.
* shrb binds ALiX.
* Chmp1 binds the complex of Vps4 + Vta1 and Vps2.
* Hrs binds Stam.
* Mvb12 binds ALiX.

Genes
* Arf51F (105191088): ADP-ribosylation factor 6 [K07941]
* PIP5K59B (105182918): phosphatidylinositol 4-phosphate 5-kinase type-1 alpha isoform X3 [K00889; EC 2.7.1.68]
* Pld (105192308): phospholipase D2 isoform X1 [K01115; EC 3.1.4.4]
* shi (105189960): dynamin isoform X9 [K01528; EC 3.6.5.5]
* Chc (105186710): clathrin heavy chain [K04646]
* AP-2alpha (105183042): AP-2 complex subunit alpha [K11824]
* AP-2mu (105184590): AP-2 complex subunit mu [K11826]
* AP-2sigma (105186646): AP-2 complex subunit sigma [K11827]
* babo (105191563): TGF-beta receptor type-1 isoform X2 [K04674; EC 2.7.11.30]
* Sara (105187269): uncharacterized protein LOC105187269 isoform X1 [K04679]
* Smox (105184734): mothers against decapentaplegic homolog 3 isoform X1 [K23605]
* Egfr (105191569): epidermal growth factor receptor isoform X2 [K04361; EC 2.7.10.1]
* Cbl (105191070): E3 ubiquitin-protein ligase CBL-B isoform X1 [K04707; EC 2.3.2.27]
* EndoA (105182405): endophilin-A isoform X1 [K11247]
* EndoB (105189415): endophilin-B1 isoform X2 [K11248]
* Amph (105185489): myc box-dependent-interacting protein 1 [K12562]
* lqf (105182344): epsin-2 isoform X1 [K12471]
* Eps-15 (105185837): epidermal growth factor receptor substrate 15-like 1 isoform X1 [K12472]
* Nedd4 (105187802): E3 ubiquitin-protein ligase NEDD4 isoform X1 [K10591; EC 2.3.2.26]
* 105190721: polyprenol reductase isoform X4 [K03175; EC 2.3.2.27]
* elgi (105184467): E3 ubiquitin-protein ligase NRDP1 isoform X2 [K11981; EC 2.3.2.27]
* Smurf (105185553): E3 ubiquitin-protein ligase SMURF2 isoform X1 [K04678; EC 2.3.2.26]
* Su(dx) (105192168): E3 ubiquitin-protein ligase Su(dx) [K05633; EC 2.3.2.26]
* 105186123: low density lipoprotein receptor adapter protein 1 isoform X1 [K12474]
* Dab (105189865): protein disabled isoform X1 [K12475]
* Gprk1 (105181552): G protein-coupled receptor kinase 1 [K00910; EC 2.7.11.15]
* Gprk2 (105184862): G protein-coupled receptor kinase 2 isoform X1 [K08291; EC 2.7.11.16]
* krz (105189274): beta-arrestin-1 isoform X2 [K04439]
* 105191606: arrestin homolog isoform X1 [K04439]
* 105181870: neural Wiskott-Aldrich syndrome protein [K23612]
* Arp2 (105183966): actin-related protein 2 isoform X1 [K17260]
* 105191064: uncharacterized protein LOC105191064 [K17260]
* Arp3 (105186372): actin-related protein 3 [K18584]
* Arpc1 (105185865): actin-related protein 2/3 complex subunit 1A [K05757]
* Arpc2 (105184231): probable actin-related protein 2/3 complex subunit 2 [K05758]
* Arpc3A (105188606): actin-related protein 2/3 complex subunit 3 [K05756]
* Arpc4 (105189941): actin-related protein 2/3 complex subunit 4 [K05755]
* Arpc5 (105184651): actin-related protein 2/3 complex subunit 5 [K05754]
* Hsc70-4 (105181885): heat shock 70 kDa protein cognate 4 [K03283]
* 105191656: heat shock 70 kDa protein cognate 4 [K03283]
* 105180952: heat shock 70 kDa protein cognate 4 [K03283]
* SWIP (105180564): WASH complex subunit 4 isoform X1 [K18465]
* Strump (105181110): WASH complex subunit 5 [K18464]
* nclb (105186445): WASH complex subunit 2C [K18462]
* 105192311: WASH complex subunit 1 [K18461]
* CCDC53 (105187373): WASH complex subunit 3 [K18463]
* cpa (105187062): F-actin-capping protein subunit alpha [K10364]
* cpb (105186248): F-actin-capping protein subunit beta [K10365]
* Vps29 (105192192): vacuolar protein sorting-associated protein 29 [K18467]
* Vps26 (105191258): vacuolar protein sorting-associated protein 26B-like [K18466]
* 105182545: vacuolar protein sorting-associated protein 35 isoform X1 [K18468]
* Snx3 (105191906): sorting nexin-12 isoform X1 [K17918]
* 105186526: STAM-binding protein isoform X1 [K11866; EC 3.4.19.12]
* Rab7 (105184304): ras-related protein rab7 [K07897; EC 3.6.5.2]
* Hrs (105186135): hepatocyte growth factor-regulated tyrosine kinase substrate [K12182]
* Stam (105190518): signal transducing adapter molecule 1 [K04705]
* TSG101 (105190953): tumor susceptibility gene 101 protein [K12183]
* Mvb12 (105180578): multivesicular body subunit 12B [K12186]
* Vps37B (105185828): vacuolar protein sorting-associated protein 37B [K12185]
* Vsp37A (105189640): vacuolar protein sorting-associated protein 37A [K12185]
* lsn (105182634): vacuolar-sorting protein SNF8 [K12188]
* Vps36 (105192089): vacuolar protein-sorting-associated protein 36 [K12190]
* Vps25 (105191130): vacuolar protein-sorting-associated protein 25 [K12189]
* Vps20 (105186776): charged multivesicular body protein 6 [K12195]
* shrb (105189394): charged multivesicular body protein 4b [K12194]
* Vps24 (105192562): charged multivesicular body protein 3 [K12193]
* Vps2 (105183401): charged multivesicular body protein 2a [K12191]
* 105184550: charged multivesicular body protein 7 [K15053]
* Vps4 (105185614): vacuolar protein sorting-associated protein 4A [K12196]
* Vta1 (105186795): vacuolar protein sorting-associated protein VTA1 homolog isoform X2 [K12199]
* Chmp1 (105185482): charged multivesicular body protein 1b [K12197]
* 105183799: charged multivesicular body protein 5 [K12198]
* Ist1 (105185476): IST1 homolog [K19476]
* ALiX (105185805): programmed cell death 6-interacting protein isoform X2 [K12200]
* 105185972: maspardin [K19367]
* Lerp (105181118): cation-independent mannose-6-phosphate receptor isoform X1 [K06564]
* Snx1 (105181034): sorting nexin-2 isoform X2 [K17917]
* Snx6 (105182509): sorting nexin-6 isoform X1 [K17920]
* Src64B (105191289): tyrosine-protein kinase Src64B isoform X1 [K05704; EC 2.7.10.2]
* Rho1 (105190197): ras-like GTP-binding protein Rho1 isoform X1 [K04513]
* 105183579: caveolin-3 isoform X1 [K12959]
* Rab5 (105185019): ras-related protein Rab-5C [K07888, K07889]
* Rbpn-5 (105191547): rab GTPase-binding effector protein 1 isoform X1 [K12480]
* Rbsn-5 (105186611): rabenosyn-5 [K12481]
* 105181701: protein RUFY3 isoform X1 [K12482]
* 105191158: EH domain-containing protein 3 [K12483]
* Vps45 (105189962): vacuolar protein sorting-associated protein 45 isoform X1 [K12479]
* 105181289: sorting nexin-4 [K17919]
* Rab10 (105191337): ras-related protein Rab-10 [K07903]
* Rab8 (105192256): ras-related protein Rab-8A isoform X1 [K07901]
* Rab35 (105181006): ras-related protein Rab-35 [K07876]
* Rab11 (105180684): ras-related protein Rab-11A [K07904]
* Rip11 (105186649): rab11 family-interacting protein 2 [K12484]
* Khc (105189304): kinesin heavy chain isoform X1 [K10396; EC 5.6.1.3]
* nuf (105183846): rab11 family-interacting protein 4A isoform X1 [K12485]
* 105182286: partitioning defective 3 homolog [K04237]
* par-6 (105190038): partitioning defective protein 6 [K06093]
* 105191360: partitioning defective 6 homolog beta [K06093]
* aPKC (105187337): atypical protein kinase C isoform X1 [K06069; EC 2.7.11.13]
* 105184926: cdc42 homolog isoform X1 [K04393]
* 105191073: cdc42 homolog [K04393]
* 105189910: stromal membrane-associated protein 1 [K12486]
* Git (105183071): ARF GTPase-activating protein GIT1 isoform X1 [K12487]
* Asap (105188923): arfGAP with SH3 domain, ANK repeat and PH domain-containing protein isoform X2 [K12488]
* CenB1A (105191202): arf-GAP with coiled-coil, ANK repeat and PH domain-containing protein 2 isoform X2 [K12489]
* CenG1A (105188227): centaurin-gamma-1A isoform X1 [K12491]
* ArfGAP1 (105183997): ADP-ribosylation factor GTPase-activating protein 1 isoform X1 [K12492]
* ArfGAP3 (105182223): ADP-ribosylation factor GTPase-activating protein 2 isoform X1 [K12493]
* Efa6 (105192570): PH and SEC7 domain-containing protein 1 isoform X2 [K12494]
* siz (105187889): IQ motif and SEC7 domain-containing protein 1 isoform X1 [K12495]
* step (105183356): cytohesin-1 isoform X2 [K18441]
* Sec71 (105185894): brefeldin A-inhibited guanine nucleotide-exchange protein 2 [K18442]
* garz (105189569): Golgi-specific brefeldin A-resistance guanine nucleotide exchange factor 1 isoform X1 [K18443]
* Arf79F (105187839): ADP-ribosylation factor 1 [K07937]
* Arf102F (105185316): ADP-ribosylation factor 2 [K07939]
